Clusters of the STRING functional association network
Organism: Oryza glaberrima
Each line gives the genes, then the name.

I1NXC2_ORYGL, I1PIW5_ORYGL, I1QBA6_ORYGL, I1QRA8_ORYGL, I1QY40_ORYGL, I1R617_ORYGL -> Mixed, incl. Legume lectin, beta chain, Mn/Ca-binding site, and Universal stress protein family
I1P3C9_ORYGL, I1PZI9_ORYGL, I1R2M8_ORYGL, I1R3H0_ORYGL, I1R515_ORYGL -> Potential DNA-binding domain, and WRKY domain superfamily
I1NQ49_ORYGL, I1NUW2_ORYGL, I1P679_ORYGL, I1PD47_ORYGL, I1PHL9_ORYGL, I1PP26_ORYGL, I1PTE6_ORYGL, I1Q198_ORYGL, I1Q812_ORYGL, I1Q837_ORYGL, I1QW13_ORYGL -> Mixed, incl. Response to carbon dioxide, and KHA domain
I1NQ49_ORYGL, I1NUW2_ORYGL, I1Q198_ORYGL, I1Q837_ORYGL, I1QW13_ORYGL -> KHA domain, and Potassium ion import across plasma membrane
I1PD47_ORYGL, I1PHL9_ORYGL, I1PP26_ORYGL, I1PTE6_ORYGL, I1Q812_ORYGL -> Response to carbon dioxide
I1NKQ2_ORYGL, I1NLM7_ORYGL, I1NRZ5_ORYGL, I1NRZ6_ORYGL, I1NSQ1_ORYGL, I1NWD1_ORYGL, I1PAU1_ORYGL, I1PAW9_ORYGL, I1PFE4_ORYGL, I1PFR3_ORYGL, I1PGF6_ORYGL, I1PGF7_ORYGL, I1PLH1_ORYGL, I1PPW9_ORYGL, I1PX59_ORYGL, I1PZ05_ORYGL, I1Q6K4_ORYGL, I1Q8S7_ORYGL, I1QAZ8_ORYGL, I1QDD0_ORYGL, I1QIX4_ORYGL, I1QKD5_ORYGL, I1QUG3_ORYGL, I1QXI2_ORYGL, I1R3V2_ORYGL, I1R5Y0_ORYGL, I1R7N4_ORYGL -> Mixed, incl. Prolyl 4-hydroxylase, and Probable calcium-binding protein CML48/49/50
I1NKQ2_ORYGL, I1NRZ5_ORYGL, I1NRZ6_ORYGL, I1NSQ1_ORYGL, I1PAW9_ORYGL, I1PFE4_ORYGL, I1PFR3_ORYGL, I1PGF6_ORYGL, I1PGF7_ORYGL, I1PLH1_ORYGL, I1PPW9_ORYGL, I1PX59_ORYGL, I1PZ05_ORYGL, I1Q6K4_ORYGL, I1Q8S7_ORYGL, I1QUG3_ORYGL, I1R5Y0_ORYGL -> Mixed, incl. Prolyl 4-hydroxylase, and TRAM/LAG1/CLN8 homology domain
I1NKQ2_ORYGL, I1NRZ5_ORYGL, I1NRZ6_ORYGL, I1NSQ1_ORYGL, I1PAW9_ORYGL, I1PFR3_ORYGL, I1PGF6_ORYGL, I1PGF7_ORYGL, I1PPW9_ORYGL, I1PX59_ORYGL, I1Q8S7_ORYGL, I1R5Y0_ORYGL -> Prolyl 4-hydroxylase, and TRAM/LAG1/CLN8 homology domain
I1NKQ2_ORYGL, I1NRZ6_ORYGL, I1PFR3_ORYGL, I1PX59_ORYGL, I1Q8S7_ORYGL, I1R5Y0_ORYGL -> Prolyl 4-hydroxylase, and Protein of unknown function (DUF679)
I1NLM7_ORYGL, I1PAU1_ORYGL, I1QDD0_ORYGL, I1QKD5_ORYGL, I1QXI2_ORYGL, I1R3V2_ORYGL -> Probable calcium-binding protein CML48/49/50, and Calcium-dependent cysteine-type endopeptidase activity
I1PJX1_ORYGL, I1QN76_ORYGL, I1QR21_ORYGL, I1QRA5_ORYGL, I1R610_ORYGL -> Mixed, incl. Legume lectin, beta chain, Mn/Ca-binding site, and PAN-like domain
I1NN70_ORYGL, I1NQ06_ORYGL, I1NV63_ORYGL, I1NV64_ORYGL, I1NV65_ORYGL, I1NV67_ORYGL, I1NVP5_ORYGL, I1NZD8_ORYGL, I1P2R5_ORYGL, I1P3E0_ORYGL, I1P8G9_ORYGL, I1PBQ4_ORYGL, I1PBX0_ORYGL, I1PCY7_ORYGL, I1PDF6_ORYGL, I1PDF7_ORYGL, I1PDY7_ORYGL, I1PG48_ORYGL, I1PHB0_ORYGL, I1PJQ8_ORYGL, I1PLG5_ORYGL, I1PNI0_ORYGL, I1PRH9_ORYGL, I1PV88_ORYGL, I1PXF5_ORYGL, I1Q1I6_ORYGL, I1Q2V7_ORYGL, I1Q5P8_ORYGL, I1Q7V3_ORYGL, I1Q8C7_ORYGL, I1QCB0_ORYGL, I1QDQ5_ORYGL, I1QF98_ORYGL, I1QI35_ORYGL, I1QJK9_ORYGL, I1QM08_ORYGL, I1QN52_ORYGL, I1QN69_ORYGL, I1QPY5_ORYGL, I1QQS0_ORYGL, I1QQU0_ORYGL, I1QR28_ORYGL, I1QSL3_ORYGL, I1QUU7_ORYGL, I1QW11_ORYGL, I1QXU1_ORYGL, I1QYC1_ORYGL, I1R479_ORYGL, I1R4J5_ORYGL, I1R6V5_ORYGL, I1R7T5_ORYGL -> Mixed, incl. Amino acid/polyamine transporter I, and Chorismate biosynthetic process
I1NN70_ORYGL, I1NQ06_ORYGL, I1NV63_ORYGL, I1NV64_ORYGL, I1NV65_ORYGL, I1NV67_ORYGL, I1NVP5_ORYGL, I1NZD8_ORYGL, I1P3E0_ORYGL, I1PBQ4_ORYGL, I1PBX0_ORYGL, I1PCY7_ORYGL, I1PDF6_ORYGL, I1PDF7_ORYGL, I1PDY7_ORYGL, I1PG48_ORYGL, I1PHB0_ORYGL, I1PJQ8_ORYGL, I1PLG5_ORYGL, I1PNI0_ORYGL, I1PRH9_ORYGL, I1PV88_ORYGL, I1Q1I6_ORYGL, I1Q5P8_ORYGL, I1Q8C7_ORYGL, I1QCB0_ORYGL, I1QDQ5_ORYGL, I1QF98_ORYGL, I1QI35_ORYGL, I1QJK9_ORYGL, I1QN52_ORYGL, I1QN69_ORYGL, I1QPY5_ORYGL, I1QQU0_ORYGL, I1QUU7_ORYGL, I1QW11_ORYGL, I1QXU1_ORYGL, I1QYC1_ORYGL, I1R479_ORYGL, I1R4J5_ORYGL, I1R6V5_ORYGL, I1R7T5_ORYGL -> Mixed, incl. Amino acid/polyamine transporter I, and Chorismate biosynthetic process
I1NN70_ORYGL, I1NV63_ORYGL, I1NV64_ORYGL, I1NV65_ORYGL, I1NV67_ORYGL, I1NZD8_ORYGL, I1P3E0_ORYGL, I1PBQ4_ORYGL, I1PBX0_ORYGL, I1PCY7_ORYGL, I1PDF6_ORYGL, I1PDF7_ORYGL, I1PDY7_ORYGL, I1PG48_ORYGL, I1PJQ8_ORYGL, I1PLG5_ORYGL, I1PNI0_ORYGL, I1PRH9_ORYGL, I1PV88_ORYGL, I1Q1I6_ORYGL, I1Q5P8_ORYGL, I1Q8C7_ORYGL, I1QCB0_ORYGL, I1QDQ5_ORYGL, I1QI35_ORYGL, I1QJK9_ORYGL, I1QN52_ORYGL, I1QN69_ORYGL, I1QQU0_ORYGL, I1QUU7_ORYGL, I1QW11_ORYGL, I1QXU1_ORYGL, I1QYC1_ORYGL, I1R479_ORYGL, I1R4J5_ORYGL, I1R6V5_ORYGL, I1R7T5_ORYGL -> Amino acid/polyamine transporter I, and Chorismate biosynthetic process
I1NN70_ORYGL, I1NV63_ORYGL, I1NV64_ORYGL, I1NV65_ORYGL, I1NV67_ORYGL, I1NZD8_ORYGL, I1P3E0_ORYGL, I1PBQ4_ORYGL, I1PBX0_ORYGL, I1PCY7_ORYGL, I1PDF6_ORYGL, I1PDF7_ORYGL, I1PDY7_ORYGL, I1PG48_ORYGL, I1PJQ8_ORYGL, I1PLG5_ORYGL, I1PNI0_ORYGL, I1PV88_ORYGL, I1Q8C7_ORYGL, I1QCB0_ORYGL, I1QJK9_ORYGL, I1QN52_ORYGL, I1QN69_ORYGL, I1QQU0_ORYGL, I1QUU7_ORYGL, I1QW11_ORYGL, I1QXU1_ORYGL, I1QYC1_ORYGL, I1R479_ORYGL, I1R4J5_ORYGL, I1R6V5_ORYGL, I1R7T5_ORYGL -> Amino acid/polyamine transporter I, and Chorismate biosynthetic process
I1NV63_ORYGL, I1NV64_ORYGL, I1NV65_ORYGL, I1NV67_ORYGL, I1NZD8_ORYGL, I1PDF6_ORYGL, I1PDF7_ORYGL, I1PG48_ORYGL, I1PJQ8_ORYGL, I1PLG5_ORYGL, I1PV88_ORYGL, I1Q8C7_ORYGL, I1QN52_ORYGL, I1QN69_ORYGL, I1QYC1_ORYGL, I1R4J5_ORYGL -> Nicotinamide nucleotide biosynthetic process, and Alanine transport
I1NV63_ORYGL, I1NZD8_ORYGL, I1PDF6_ORYGL, I1PDF7_ORYGL, I1PJQ8_ORYGL, I1PV88_ORYGL, I1Q8C7_ORYGL, I1QN52_ORYGL, I1QN69_ORYGL, I1QYC1_ORYGL, I1R4J5_ORYGL -> Nicotinamide nucleotide biosynthetic process, and Sir2 family
I1PJQ8_ORYGL, I1Q8C7_ORYGL, I1QN69_ORYGL, I1QYC1_ORYGL, I1R4J5_ORYGL -> Sir2 family, and NAD/GMP synthase
I1NN70_ORYGL, I1PBQ4_ORYGL, I1PBX0_ORYGL, I1PDY7_ORYGL, I1PNI0_ORYGL, I1QCB0_ORYGL, I1QJK9_ORYGL, I1QQU0_ORYGL, I1QW11_ORYGL, I1QXU1_ORYGL, I1R6V5_ORYGL, I1R7T5_ORYGL -> Chorismate biosynthetic process, and C-terminus of AA_permease
I1NN70_ORYGL, I1PBX0_ORYGL, I1QCB0_ORYGL, I1QJK9_ORYGL, I1QQU0_ORYGL, I1QW11_ORYGL, I1R6V5_ORYGL -> Chorismate biosynthetic process
